7,8-dihydroneopterin triphosphate biosynthesis in Actinacidiphila reveromycinica

Class: Cofactor biosynthesis. Proteins placed by automatic annotation (unreviewed entries).

Sub-pathway: 7,8-dihydroneopterin triphosphate from GTP
Step 1 of 1: GTP cyclohydrolase I (EC 3.5.4.16). Genes: folE (RVR_4029, A0A7U3USM5)
  GTP + H2O = 7,8-dihydroneopterin 3'-triphosphate + formate + H(+) [RHEA:17473]
